Organism: Clostridium manihotivorum. Proteins placed by automatic annotation (unreviewed entries).

Sub-pathway: phenylpyruvate from prephenate
Step 1 of 1: prephenate dehydratase (EC 4.2.1.51); chorismate mutase (EC 5.4.99.5). Genes: C1I91_21325 (A0A3R5R0Q1)
  prephenate + H(+) = 3-phenylpyruvate + CO2 + H2O [RHEA:21648]
  chorismate = prephenate [RHEA:13897]

Pathway: L-phenylalanine biosynthesis (amino-acid biosynthesis) in Clostridium manihotivorum.
